Organism: Bacillus aerolatus. Proteins placed by automatic annotation (unreviewed entries).

Sub-pathway: 2-oxobutanoate from L-threonine
Step 1 of 1: threonine ammonia-lyase (EC 4.3.1.19). Genes: ilvA (F9802_07180, A0A6I1FWW1)
  L-threonine = 2-oxobutanoate + NH4(+) [RHEA:22108]

Sub-pathway: L-isoleucine from 2-oxobutanoate
Step 1 of 4: acetolactate synthase (EC 2.2.1.6). Genes: ilvN (F9802_15290, A0A6I1FHH6), ilvB (F9802_15285, A0A6I1FM80)
  2 pyruvate + H(+) = (2S)-2-acetolactate + CO2 [RHEA:25249]
Step 2 of 4: ketol-acid reductoisomerase (NADP(+)) (EC 1.1.1.86); ketol-acid reductoisomerase [NAD(P)(+)] (EC 1.1.1.383). Genes: ilvC (F9802_15295, A0A6I1FCB9)
  (2R)-2,3-dihydroxy-3-methylbutanoate + NADP(+) = (2S)-2-acetolactate + NADPH + H(+) [RHEA:22068]
  (2R,3R)-2,3-dihydroxy-3-methylpentanoate + NADP(+) = (S)-2-ethyl-2-hydroxy-3-oxobutanoate + NADPH + H(+) [RHEA:13493]
Step 3 of 4: dihydroxy-acid dehydratase (EC 4.2.1.9). Genes: ilvD (F9802_15280, A0A6I1FH88)
  (2R)-2,3-dihydroxy-3-methylbutanoate = 3-methyl-2-oxobutanoate + H2O [RHEA:24809]
  (2R,3R)-2,3-dihydroxy-3-methylpentanoate = (S)-3-methyl-2-oxopentanoate + H2O [RHEA:27694]
Step 4 of 4: branched-chain-amino-acid transaminase (EC 2.6.1.42). Genes: F9802_11130 (A0A6I1FE72)
  L-isoleucine + 2-oxoglutarate = (S)-3-methyl-2-oxopentanoate + L-glutamate [RHEA:24801]
  L-valine + 2-oxoglutarate = 3-methyl-2-oxobutanoate + L-glutamate [RHEA:24813]
  L-leucine + 2-oxoglutarate = 4-methyl-2-oxopentanoate + L-glutamate [RHEA:18321]

Pathway: L-isoleucine biosynthesis (amino-acid biosynthesis) in Bacillus aerolatus.
